Organism: Chthoniobacter flavus Ellin428. Proteins placed by automatic annotation (unreviewed entries).

Sub-pathway: L-glutamate 5-semialdehyde from L-glutamate
Step 1 of 2: glutamate 5-kinase (EC 2.7.2.11). Genes: proB (CfE428DRAFT_1885, B4CYZ7)
  L-glutamate + ATP = L-glutamyl 5-phosphate + ADP [RHEA:14877]
Step 2 of 2: glutamate-5-semialdehyde dehydrogenase (EC 1.2.1.41). Genes: proA (CfE428DRAFT_1886, B4CYZ8)
  L-glutamate 5-semialdehyde + phosphate + NADP(+) = L-glutamyl 5-phosphate + NADPH + H(+) [RHEA:19541]

Sub-pathway: L-proline from L-glutamate 5-semialdehyde
Step 1 of 1: pyrroline-5-carboxylate reductase (EC 1.5.1.2). Genes: proC (CfE428DRAFT_3338, B4D350)
  L-proline + NAD(+) = (S)-1-pyrroline-5-carboxylate + NADH + 2 H(+) [RHEA:14105]
  L-proline + NADP(+) = (S)-1-pyrroline-5-carboxylate + NADPH + 2 H(+) [RHEA:14109]

Pathway: L-proline biosynthesis (amino-acid biosynthesis) in Chthoniobacter flavus Ellin428.
